L-proline degradation into L-glutamate in Martinezella paranaensis

Class: Amino-acid degradation. Proteins placed by automatic annotation (unreviewed entries).

Sub-pathway: L-glutamate from L-proline
Step 2 of 2: L-glutamate gamma-semialdehyde dehydrogenase (EC 1.2.1.88); proline dehydrogenase (EC 1.5.5.2). Genes: GGD50_003519 (A0A7W8XT36)
  L-glutamate 5-semialdehyde + NAD(+) + H2O = L-glutamate + NADH + 2 H(+) [RHEA:30235]
  L-proline + a quinone = (S)-1-pyrroline-5-carboxylate + a quinol + H(+) [RHEA:23784]
